EMBL GEMs Corynebacterium pollutisoli VDS: 4 hydroxyphenylacetate catabolism
Organism: Corynebacterium pollutisoli VDS
7 reactions and 5 genes.
The model file names no subsystems; reactions are grouped by the subsystem or pathway that their identifiers have in BiGG, VMH, KEGG or MetaCyc, so a group may be only a fragment of its pathway.

1. 4 hydroxyphenylacetate 3 monooxygenase FADH2, EC 1.14.14.9
   FADH2 + O2 + 4-Hydroxyphenylacetate -> FAD + H2O + 3-4-Dihydroxyphenylacetate  (cytosol)
   Genes: WP_085548399.1 or WP_085549919.1

2. 3 4 dihydroxyphenylacetate 2 3 dioxygenase, EC 1.13.11.15
   O2 + 3-4-Dihydroxyphenylacetate -> H+ + 2-Hydroxy-5-carboxymethylmuconate-Semialdehyde  (cytosol)

3. 5 carboxymethyl 2 hydroxymuconate delta isomerase, EC 5.3.3.10
   5-Carboxymethyl-2-hydroxymuconate -> 5-Carboxy-2-oxohept-3-enedioate  (cytosol)

4. 5 carboxy 2 oxohept 3 enedioate decarboxylation
   H+ + 5-Carboxy-2-oxohept-3-enedioate -> CO2 + 2-Hydroxyhepta-2-4-dienedioate  (cytosol)
   Genes: WP_085549733.1 or WP_085550052.1

5. 2hh24dd hydratase
   H2O + 2-Hydroxyhepta-2-4-dienedioate -> 4-Hydroxy-2-ketopimelate  (cytosol)

6. 4h2kpi Lyase, EC 4.1.2.52
   4-Hydroxy-2-ketopimelate -> Pyruvate + Succinic semialdehyde  (cytosol)

7. 4 hydroxyphenylacetate 3 monooxygenase nadh, EC 1.14.14.9
   H+ + NADH + O2 + 4-Hydroxyphenylacetate -> H2O + NAD+ + 3-4-Dihydroxyphenylacetate  (cytosol)
   Genes: WP_085548399.1 or WP_085549919.1 or WP_085549920.1